BTC
Organism: Bos taurus
Protein name: Probetacellulin

Receptors in cell-cell communication lists:
1. EGFR: listed by ConnectomeDB2025; inferred from the human pair; PMID 21897861, 8144591, 9528863
2. ERBB2: listed by ConnectomeDB2025; inferred from the human pair; PMID 21897861, 25086039
3. ERBB3: listed by ConnectomeDB2025; inferred from the human pair; PMID 9312020
4. ERBB4: listed by ConnectomeDB2025; inferred from the human pair; PMID 11254912